Organism: Novipirellula artificiosorum. Proteins placed by automatic annotation (unreviewed entries).

Sub-pathway: AMP from IMP
Step 1 of 2: adenylosuccinate synthase (EC 6.3.4.4). Genes: purA (Poly41_31430, A0A5C6DMF3)
  IMP + L-aspartate + GTP = N(6)-(1,2-dicarboxyethyl)-AMP + GDP + phosphate + 2 H(+) [RHEA:15753]
Step 2 of 2: adenylosuccinate lyase (EC 4.3.2.2). Genes: purB (Poly41_04690, A0A5C6DXK4)
  N(6)-(1,2-dicarboxyethyl)-AMP = fumarate + AMP [RHEA:16853]
  (2S)-2-[5-amino-1-(5-phospho-beta-D-ribosyl)imidazole-4-carboxamido]succinate = 5-amino-1-(5-phospho-beta-D-ribosyl)imidazole-4-carboxamide + fumarate [RHEA:23920]

Pathway: AMP biosynthesis via de novo pathway (purine metabolism) in Novipirellula artificiosorum.
